Organism: Formosa agariphila KMM 3901. Proteins placed by automatic annotation (unreviewed entries).

Sub-pathway: S-adenosyl-L-methionine from L-methionine
Step 1 of 1: methionine adenosyltransferase (EC 2.5.1.6). Genes: metK (BN863_3140, T2KHX3)
  L-methionine + ATP + H2O = S-adenosyl-L-methionine + phosphate + diphosphate [RHEA:21080]

Pathway: S-adenosyl-L-methionine biosynthesis (amino-acid biosynthesis) in Formosa agariphila KMM 3901.
